Citric Acid Cycle in Methylacidiphilum infernorum V4
Subsystem of EMBL GEMs Methylacidiphilum infernorum V4, a genome-scale metabolic model of Methylacidiphilum infernorum V4. It holds 8 reactions and 9 genes.
The model file names no subsystems; reactions are grouped by the subsystem or pathway that their identifiers have in BiGG, VMH, KEGG or MetaCyc, so a group may be only a fragment of its pathway.

- Citrate <-> Isocitrate in the cytosol. Aconitase (EC 4.2.1.3), encoded by WP_012463364.1.
- Cis-Aconitate + H2O <-> Isocitrate in the cytosol. Aconitase (half-reaction B, Isocitrate hydro-lyase) (EC 4.2.1.3), encoded by WP_012463364.1.
- Citrate <-> Cis-Aconitate + H2O in the cytosol. Aconitase (half-reaction A, Citrate hydro-lyase) (EC 4.2.1.3), encoded by WP_012463364.1.
- CoA + S Succinyldihydrolipoamide -> Succinyl-CoA + Dihydrolipoamide in the cytosol. Oxoglutarate dehydrogenase (dihydrolipoamide S-succinyltransferase) (EC 2.3.1.61), encoded by WP_012462410.1.
- ATP + CoA + Succinate <-> ADP + Phosphate + Succinyl-CoA in the cytosol. Succinyl-CoA synthetase (ADP-forming) (EC 6.2.1.5), encoded by WP_012463382.1 and WP_012463383.1.
- 2-Oxoglutarate + CoA + NAD+ -> CO2 + NADH + Succinyl-CoA in the cytosol. 2-Oxogluterate dehydrogenase (EC 2.3.1.61), encoded by (WP_012462409.1 and WP_012462410.1 and WP_012462411.1) or (WP_012462409.1 and WP_012462410.1 and WP_012463538.1).
- Fumarate + H2O <-> L-Malate in the cytosol. Fumarase (EC 4.2.1.2), encoded by WP_012463130.1.
- L-Malate + NAD+ <-> H+ + NADH + Oxaloacetate in the cytosol. Malate dehydrogenase (EC 1.1.1.37), encoded by WP_012463709.1.

Genes: WP_012463364.1, WP_012462410.1, WP_012462409.1, WP_012462411.1, WP_012463538.1, WP_012463130.1, WP_012463709.1, WP_012463382.1, WP_012463383.1